One subsystem of AGORA2 Lachnospiraceae nov ERR2221285, a genome-scale metabolic model of Lachnospiraceae nov ERR2221285, version 2.01: 4 reactions and 10 genes.
Reactions are grouped by the subsystem they have in other AGORA2 strains.

reaction | equation | compartment | EC | gene rule | PMID
Acetoacetyl Coenzyme A:Acetate Coa-Transferase | Acetoacetate + ATP + CoA -> Acetoacetyl-CoA + AMP + Diphosphate | cytoplasm | 6.2.1.16 | unknown gene and ERR2221285.contigs.RAST.CDS.517 | -
2-Oxobutanoate formate lyase | 2-Oxobutanoate + CoA -> Formate + Propanoyl-CoA | cytoplasm | 2.3.1.54 | ERR2221285.contigs.RAST.CDS.4593 or ERR2221285.contigs.RAST.CDS.64 or ERR2221285.contigs.RAST.CDS.1557 or ERR2221285.contigs.RAST.CDS.5109 or ERR2221285.contigs.RAST.CDS.2898 or ERR2221285.contigs.RAST.CDS.1559 | -
Phosphate acetyltransferase | phosphate + Propanoyl-CoA -> CoA + Propanoyl phosphate | cytoplasm | 2.3.1.8 | ERR2221285.contigs.RAST.CDS.5754 | -
Propionate kinase | ADP + Propanoyl phosphate <-> ATP + Propionate | cytoplasm | 2.7.2.1 | ERR2221285.contigs.RAST.CDS.3814 or ERR2221285.contigs.RAST.CDS.3533 | -

Subsystem: Propanoate metabolism